MapMan bin: Protein homeostasis > ubiquitin-proteasome system > ubiquitin-fold protein conjugation > Cullin-based ubiquitylation complexes > CUL4-DDB1 E3 ubiquitin ligase complexes > substrate adaptor activities > substrate adaptor (ABD1)
Species: Salvia bowleyana
Database: MapMan bin assignment (PLAZA 5.0)
Identifier: 19.2.2.8.3.4.2
Parent bin: Protein homeostasis > ubiquitin-proteasome system > ubiquitin-fold protein conjugation > Cullin-based ubiquitylation complexes > CUL4-DDB1 E3 ubiquitin ligase complexes > substrate adaptor activities

Genes assigned to this bin (2):
- SalBow1G8665
- SalBow3G0887
